Organism: Marinobacter flavimaris. Proteins placed by automatic annotation (unreviewed entries).

Sub-pathway: L-leucine from 3-methyl-2-oxobutanoate
Step 1 of 4: 2-isopropylmalate synthase (EC 2.3.3.13). Genes: leuA (DXI23_18740, A0A3D8GYG1), leuA (DXI23_03250, A0A3D8H7J0)
  3-methyl-2-oxobutanoate + acetyl-CoA + H2O = (2S)-2-isopropylmalate + CoA + H(+) [RHEA:21524]
Step 2 of 4: 3-isopropylmalate dehydratase (EC 4.2.1.33). Genes: leuD (DXI23_04050, A0A3D8H8A3), leuC (DXI23_04045, A0A3D8H8Q9)
  (2R,3S)-3-isopropylmalate = (2S)-2-isopropylmalate [RHEA:32287]
Step 3 of 4: 3-isopropylmalate dehydrogenase (EC 1.1.1.85). Genes: leuB (DXI23_04055, A0A3D8H8W3)
  (2R,3S)-3-isopropylmalate + NAD(+) = 4-methyl-2-oxopentanoate + CO2 + NADH [RHEA:32271]
Step 4 of 4: branched-chain-amino-acid transaminase (EC 2.6.1.42). Genes: ilvE (DXI23_16920, A0A3D8GZ39)
  L-isoleucine + 2-oxoglutarate = (S)-3-methyl-2-oxopentanoate + L-glutamate [RHEA:24801]
  L-valine + 2-oxoglutarate = 3-methyl-2-oxobutanoate + L-glutamate [RHEA:24813]
  L-leucine + 2-oxoglutarate = 4-methyl-2-oxopentanoate + L-glutamate [RHEA:18321]

Pathway: L-leucine biosynthesis (amino-acid biosynthesis) in Marinobacter flavimaris.
